RNA biosynthesis > RNA polymerase II-dependent transcription > ELONGATOR transcription elongation complex > ELP4 component
Chondrus crispus, MapMan bin assignment (Mercator4 X4, Ensembl Plants 39)

Identifier: 15.3.7.4
Parent bin: RNA biosynthesis > RNA polymerase II-dependent transcription > ELONGATOR transcription elongation complex

Genes assigned to this bin (1):
- CHC_T00004087001 (hypothetical protein)
